ALCAM
Organism: Bos taurus
Protein name: CD166 antigen

Ligands in cell-cell communication lists:
- ALCAM (CD166 antigen): listed by ConnectomeDB2025; inferred from the human pair; PMID 15048703, 23052204
- CD6: listed by ConnectomeDB2025; inferred from the human pair; PMID 26146185
- L1CAM: listed by ConnectomeDB2025; inferred from the human pair; PMID 22983139
- LGALS8: listed by ConnectomeDB2025; inferred from the human pair; PMID 20876211
- S100A8 (Protein S100-A8): listed by ConnectomeDB2025; inferred from the human pair; PMID 27151304
- S100A9 (Protein S100-A9): listed by ConnectomeDB2025; inferred from the human pair; PMID 27151304
- S100B (Protein S100-B): listed by ConnectomeDB2025; inferred from the human pair; PMID 23729438